Organism: Homo sapiens
Evidence: text mining, prediction, high-throughput screens or automatic expansion of pathway diagrams; not curated as such by hand

Text-mined or predicted regulation:
Transcription factors without a cited paper, each regulates transcription of [this gene product]: E2F4, ETS1, MITF, SPI1, TFAP2C [PAZAR, DoRothEA confidence D]; EGR1 [JASPAR, PAZAR, DoRothEA confidence C]; ZBTB33 [HOCOMOCO, JASPAR, ReMap, DoRothEA confidence C]; ZNF639 [ReMap, DoRothEA confidence D]

Target: UPF3A
Identifier: Q9H1J1
Protein name: Regulator of nonsense transcripts 3A